A KEGG organism pathway
Organism: Alloyangia pacifica (Prokaryotes > Bacteria > Alphaproteobacteria > Alloyangia)
Derived from the reference map by orthology, which does not show that the pathway is active here.
Only part of this genome's gene assignments is listed here.

Reaction sequence 1:
Step 1: Pyruvate => (S)-2-Acetolactate. (S)-2-Acetolactate + CO2 <=> 2 Pyruvate (R00226, EC 2.2.1.6). Catalysed by acetolactate synthase I/II/III large subunit: CEW88_06135, CEW88_06745, CEW88_06795, CEW88_15005; acetolactate synthase I/III small subunit: CEW88_06740.
Step 2: (S)-2-Acetolactate <=> 3-Hydroxy-3-methyl-2-oxobutanoic acid (R05071, EC 1.1.1.86). Catalysed by ketol-acid reductoisomerase: CEW88_17500.
Step 3: 3-Hydroxy-3-methyl-2-oxobutanoic acid <=> (R)-2,3-Dihydroxy-3-methylbutanoate. (R)-2,3-Dihydroxy-3-methylbutanoate + NADP+ <=> 3-Hydroxy-3-methyl-2-oxobutanoic acid + NADPH + H+ (R04440, EC 1.1.1.86). Catalysed by ketol-acid reductoisomerase: CEW88_17500.
  Alternative to steps 2-3: (S)-2-Acetolactate => (R)-2,3-Dihydroxy-3-methylbutanoate. (R)-2,3-Dihydroxy-3-methylbutanoate + NADP+ <=> (S)-2-Acetolactate + NADPH + H+ (R04439, EC 1.1.1.86). Catalysed by ketol-acid reductoisomerase: CEW88_17500.
Step 4: (R)-2,3-Dihydroxy-3-methylbutanoate => 3-Methyl-2-oxobutanoic acid. (R)-2,3-Dihydroxy-3-methylbutanoate <=> 3-Methyl-2-oxobutanoic acid + H2O (R04441, EC 4.2.1.9). Catalysed by dihydroxy-acid dehydratase: CEW88_13345.
Step 5: 3-Methyl-2-oxobutanoic acid => L-Valine. L-Valine + 2-Oxoglutarate <=> 3-Methyl-2-oxobutanoic acid + L-Glutamate (R01214, EC 2.6.1.42). Catalysed by branched-chain amino acid aminotransferase: CEW88_11370, CEW88_16740.
Step 6: New starting compound: 2-Oxobutanoate => (S)-2-Aceto-2-hydroxybutanoate. Pyruvate + 2-Oxobutanoate <=> (S)-2-Aceto-2-hydroxybutanoate + CO2 (R08648, EC 2.2.1.6). Catalysed by acetolactate synthase I/II/III large subunit: CEW88_06135, CEW88_06745, CEW88_06795, CEW88_15005; acetolactate synthase I/III small subunit: CEW88_06740.
Step 7: (S)-2-Aceto-2-hydroxybutanoate <=> (R)-3-Hydroxy-3-methyl-2-oxopentanoate (R05069, EC 1.1.1.86). Catalysed by ketol-acid reductoisomerase: CEW88_17500.
Step 8: (R)-3-Hydroxy-3-methyl-2-oxopentanoate <=> (R)-2,3-Dihydroxy-3-methylpentanoate. (R)-2,3-Dihydroxy-3-methylpentanoate + NADP+ <=> (R)-3-Hydroxy-3-methyl-2-oxopentanoate + NADPH + H+ (R05068, EC 1.1.1.86). Catalysed by ketol-acid reductoisomerase: CEW88_17500.
Step 9: (R)-2,3-Dihydroxy-3-methylpentanoate => (S)-3-Methyl-2-oxopentanoic acid. (R)-2,3-Dihydroxy-3-methylpentanoate <=> (S)-3-Methyl-2-oxopentanoic acid + H2O (R05070, EC 4.2.1.9). Catalysed by dihydroxy-acid dehydratase: CEW88_13345.
Step 10: (S)-3-Methyl-2-oxopentanoic acid => L-Isoleucine. L-Isoleucine + 2-Oxoglutarate <=> (S)-3-Methyl-2-oxopentanoic acid + L-Glutamate (R02199, EC 2.6.1.42). Catalysed by branched-chain amino acid aminotransferase: CEW88_11370, CEW88_16740.

Reaction sequence 2:
Step 1: 3-Methyl-2-oxobutanoic acid + Acetyl-CoA => alpha-Isopropylmalate. alpha-Isopropylmalate + CoA <=> Acetyl-CoA + 3-Methyl-2-oxobutanoic acid + H2O (R01213, EC 2.3.3.13). Catalysed by 2-isopropylmalate synthase: CEW88_00195, CEW88_09470.
Step 2: alpha-Isopropylmalate <=> (2R,3S)-3-Isopropylmalate. alpha-Isopropylmalate <=> 2-Isopropylmaleate + H2O (R03968, EC 4.2.1.33). Catalysed by 3-isopropylmalate/(R)-2-methylmalate dehydratase large subunit: leuC (CEW88_00990); 3-isopropylmalate/(R)-2-methylmalate dehydratase small subunit: leuD (CEW88_00985). Then: (2R,3S)-3-Isopropylmalate <=> 2-Isopropylmaleate + H2O (R04001, EC 4.2.1.33). Catalysed by 3-isopropylmalate/(R)-2-methylmalate dehydratase large subunit: leuC; 3-isopropylmalate/(R)-2-methylmalate dehydratase small subunit: leuD.
Step 3: (2R,3S)-3-Isopropylmalate => 4-Methyl-2-oxopentanoate. (2R,3S)-3-Isopropylmalate + NAD+ <=> (2S)-2-Isopropyl-3-oxosuccinate + NADH + H+ (R04426, EC 1.1.1.85). Catalysed by 3-isopropylmalate dehydrogenase: leuB (CEW88_00960). Then: 4-Methyl-2-oxopentanoate + CO2 <=> (2S)-2-Isopropyl-3-oxosuccinate (R01652). Non-enzymatic.

Reaction sequence 3 (genes listed for only part of it):
Step 1: Pyruvate => (R)-2-Methylmalate. Reaction R07399.
Step 2: (R)-2-Methylmalate => 2-Methylmaleate. (R)-2-Methylmalate <=> 2-Methylmaleate + H2O (R03896, EC 4.2.1.35). Catalysed by 3-isopropylmalate/(R)-2-methylmalate dehydratase large subunit: leuC; 3-isopropylmalate/(R)-2-methylmalate dehydratase small subunit: leuD.
Step 3: 2-Methylmaleate => D-erythro-3-Methylmalate. 2-Methylmaleate + H2O <=> D-erythro-3-Methylmalate (R03898, EC 4.2.1.35). Catalysed by 3-isopropylmalate/(R)-2-methylmalate dehydratase large subunit: leuC; 3-isopropylmalate/(R)-2-methylmalate dehydratase small subunit: leuD.
Step 4: D-erythro-3-Methylmalate => 2-Oxobutanoate. 2-Oxobutanoate + CO2 + NADH + H+ <=> D-erythro-3-Methylmalate + NAD+ (R00994, EC 1.1.1.85). Catalysed by 3-isopropylmalate dehydrogenase: leuB.

Further reactions:
  L-Threonine => 2-Oxobutanoate. L-Threonine <=> 2-Oxobutanoate + Ammonia (R00996, EC 4.3.1.19). Catalysed by threonine dehydratase: CEW88_00515, CEW88_01735, CEW88_11440, CEW88_15390, CEW88_19215, CEW88_19995.
  3-Methyl-2-oxobutanoic acid => L-Valine. L-Valine + H2O + NAD+ <=> 3-Methyl-2-oxobutanoic acid + Ammonia + NADH + H+ (R01434, EC 1.4.1.9). Catalysed by leucine dehydrogenase: CEW88_14815.
  (S)-3-Methyl-2-oxopentanoic acid => L-Isoleucine. L-Isoleucine + NAD+ + H2O <=> (S)-3-Methyl-2-oxopentanoic acid + Ammonia + NADH + H+ (R02196, EC 1.4.1.9). Catalysed by leucine dehydrogenase: CEW88_14815.
  L-Leucine <=> 4-Methyl-2-oxopentanoate. L-Leucine + H2O + NAD+ <=> 4-Methyl-2-oxopentanoate + Ammonia + NADH + H+ (R01088, EC 1.4.1.9). Catalysed by leucine dehydrogenase: CEW88_14815.
  L-Leucine <=> 4-Methyl-2-oxopentanoate. L-Leucine + 2-Oxoglutarate <=> 4-Methyl-2-oxopentanoate + L-Glutamate (R01090, EC 2.6.1.42). Catalysed by branched-chain amino acid aminotransferase: CEW88_11370, CEW88_16740.

Name of this pathway: Valine, leucine and isoleucine biosynthesis - Alloyangia pacifica
KEGG pathway ypac00290
Class: Metabolism > Amino acid metabolism

Modules complete in this genome:
  Valine/isoleucine biosynthesis, pyruvate => valine / 2-oxobutanoate => isoleucine (M00019)
  Isoleucine biosynthesis, threonine => 2-oxobutanoate => isoleucine (M00570)
  Leucine biosynthesis, 2-oxoisovalerate => 2-oxoisocaproate (M00432)
